Organism: Corynebacterium jeikeium K411. Proteins placed by automatic annotation (unreviewed entries).

Sub-pathway: L-serine from 3-phospho-D-glycerate
Step 1 of 3: phosphoglycerate dehydrogenase (EC 1.1.1.95); 2-oxoglutarate reductase (EC 1.1.1.399). Genes: serA (jk1291, Q4JUP7)
  (2R)-3-phosphoglycerate + NAD(+) = 3-phosphooxypyruvate + NADH + H(+) [RHEA:12641]
  (R)-2-hydroxyglutarate + NAD(+) = 2-oxoglutarate + NADH + H(+) [RHEA:49612]
Step 2 of 3: phosphoserine transaminase (EC 2.6.1.52). Genes: serC (jk0425, Q4JX75)
  O-phospho-L-serine + 2-oxoglutarate = 3-phosphooxypyruvate + L-glutamate [RHEA:14329]
  4-(phosphooxy)-L-threonine + 2-oxoglutarate = (R)-3-hydroxy-2-oxo-4-phosphooxybutanoate + L-glutamate [RHEA:16573]
Step 3 of 3: phosphoserine phosphatase (EC 3.1.3.3). Genes: serB (jk0483, Q4JX17)
  O-phospho-L-serine + H2O = L-serine + phosphate [RHEA:21208]
  O-phospho-D-serine + H2O = D-serine + phosphate [RHEA:24873]

Pathway: L-serine biosynthesis (amino-acid biosynthesis) in Corynebacterium jeikeium K411.
